Organism: Puniceicoccus vermicola. Proteins placed by automatic annotation (unreviewed entries).

Sub-pathway: D-glyceraldehyde 3-phosphate and glycerone phosphate from D-glucose
Step 2 of 4: glucose-6-phosphate isomerase (EC 5.3.1.9). Genes: pgi (H5P30_06055, A0A7X1AWM6)
  alpha-D-glucose 6-phosphate = beta-D-fructose 6-phosphate [RHEA:11816]
Step 3 of 4: diphosphate--fructose-6-phosphate 1-phosphotransferase (EC 2.7.1.90). Genes: pfp (H5P30_06785, A0A7X1AWV5), pfp (H5P30_09070, A0A7X1AXP6)
  beta-D-fructose 6-phosphate + diphosphate = beta-D-fructose 1,6-bisphosphate + phosphate + H(+) [RHEA:13613]
Step 3 of 4: 6-phosphofructokinase (EC 2.7.1.11). Genes: pfkA (H5P30_00130, A0A7X1AUD9)
  beta-D-fructose 6-phosphate + ATP = beta-D-fructose 1,6-bisphosphate + ADP + H(+) [RHEA:16109]
Step 4 of 4: fructose-bisphosphate aldolase (EC 4.1.2.13). Genes: fbaA (H5P30_13830, A0A7X1AZV5)
  beta-D-fructose 1,6-bisphosphate = D-glyceraldehyde 3-phosphate + dihydroxyacetone phosphate [RHEA:14729]

Sub-pathway: D-glyceraldehyde 3-phosphate from glycerone phosphate
Step 1 of 1: triose-phosphate isomerase (EC 5.3.1.1). Genes: tpiA (H5P30_14790, A0A7X1B008)
  D-glyceraldehyde 3-phosphate = dihydroxyacetone phosphate [RHEA:18585]

Sub-pathway: pyruvate from D-glyceraldehyde 3-phosphate
Step 2 of 5: phosphoglycerate kinase (EC 2.7.2.3). Genes: pgk (H5P30_14795, A0A7X1E5H7)
  (2R)-3-phosphoglycerate + ATP = (2R)-3-phospho-glyceroyl phosphate + ADP [RHEA:14801]
Step 3 of 5: phosphoglycerate mutase (2,3-diphosphoglycerate-dependent) (EC 5.4.2.11); phosphoglycerate mutase (2,3-diphosphoglycerate-independent) (EC 5.4.2.12). Genes: gpmA (H5P30_13825, A0A7X1AZI6)
  (2R)-2-phosphoglycerate = (2R)-3-phosphoglycerate [RHEA:15901]
Step 4 of 5: phosphopyruvate hydratase (EC 4.2.1.11). Genes: eno (H5P30_21530, A0A7X1E666)
  (2R)-2-phosphoglycerate = phosphoenolpyruvate + H2O [RHEA:10164]
Step 5 of 5: pyruvate kinase (EC 2.7.1.40). Genes: pyk (H5P30_05455, A0A7X1E3Q9)
  pyruvate + ATP = phosphoenolpyruvate + ADP + H(+) [RHEA:18157]

Pathway: glycolysis (carbohydrate degradation) in Puniceicoccus vermicola.
